A KEGG organism pathway
Organism: Lentilactobacillus terminaliae (Prokaryotes > Bacteria > Bacilli > Lentilactobacillus)
The steps and any description are KEGG's general ones. This genome's genes are matched to them by orthology.
Only part of this genome's gene assignments is listed here.

[Reaction sequence 1 (genes listed for only part of it)]
Step 1: L-Aspartate => 4-Phospho-L-aspartate. Reaction R00480.
Step 2: 4-Phospho-L-aspartate => L-Aspartate 4-semialdehyde. Reaction R02291.
Step 3: L-Aspartate 4-semialdehyde => (2S,4S)-4-Hydroxy-2,3,4,5-tetrahydrodipicolinate. L-Aspartate 4-semialdehyde + Pyruvate <=> (2S,4S)-4-Hydroxy-2,3,4,5-tetrahydrodipicolinate + H2O (R10147, EC 4.3.3.7). Catalysed by 4-hydroxy-tetrahydrodipicolinate synthase: dapA (O0236_001575).
Step 4: (2S,4S)-4-Hydroxy-2,3,4,5-tetrahydrodipicolinate => 2,3,4,5-Tetrahydrodipicolinate. 2,3,4,5-Tetrahydrodipicolinate + NAD+ + H2O <=> (2S,4S)-4-Hydroxy-2,3,4,5-tetrahydrodipicolinate + NADH + H+ (R04198, EC 1.17.1.8). Catalysed by 4-hydroxy-tetrahydrodipicolinate reductase: dapB (O0236_001580). Alternatively: 2,3,4,5-Tetrahydrodipicolinate + NADP+ + H2O <=> (2S,4S)-4-Hydroxy-2,3,4,5-tetrahydrodipicolinate + NADPH + H+ (R04199, EC 1.17.1.8). Catalysed by 4-hydroxy-tetrahydrodipicolinate reductase: dapB.
Step 5: 2,3,4,5-Tetrahydrodipicolinate => N-Acetyl-L-2-amino-6-oxopimelate. 2,3,4,5-Tetrahydrodipicolinate + Acetyl-CoA + H2O <=> N-Acetyl-L-2-amino-6-oxopimelate + CoA (R04364, EC 2.3.1.89). Catalysed by tetrahydrodipicolinate N-acetyltransferase: dapD (O0236_001565).
Step 6: N-Acetyl-L-2-amino-6-oxopimelate => N6-Acetyl-LL-2,6-diaminoheptanedioate. Reaction R04467.
Step 7: N6-Acetyl-LL-2,6-diaminoheptanedioate <=> LL-2,6-Diaminoheptanedioate. Reaction R02733.
Step 8: LL-2,6-Diaminoheptanedioate <=> meso-2,6-Diaminoheptanedioate (R02735, EC 5.1.1.7). Catalysed by diaminopimelate epimerase: dapF (O0236_001550).
Step 9: meso-2,6-Diaminoheptanedioate => L-Lysine. meso-2,6-Diaminoheptanedioate <=> L-Lysine + CO2 (R00451, EC 4.1.1.20). Catalysed by diaminopimelate decarboxylase: lysA (O0236_001560).

[Further reactions]
- 2-Oxoadipate <=> L-2-Aminoadipate. L-2-Aminoadipate + 2-Oxoglutarate <=> 2-Oxoadipate + L-Glutamate (R01939, EC 2.6.1.39). Catalysed by 2-aminoadipate transaminase: O0236_000200.
- UDP-N-acetylmuramoyl-L-alanyl-gamma-D-glutamyl-meso-2,6-diaminopimelate => UDP-N-acetylmuramoyl-L-alanyl-D-glutamyl-6-carboxy-L-lysyl-D-alanyl-D-alanine. ATP + UDP-N-acetylmuramoyl-L-alanyl-gamma-D-glutamyl-meso-2,6-diaminopimelate + D-Alanyl-D-alanine <=> ADP + Orthophosphate + UDP-N-acetylmuramoyl-L-alanyl-D-glutamyl-6-carboxy-L-lysyl-D-alanyl-D-alanine (R04617, EC 6.3.2.10). Catalysed by UDP-N-acetylmuramoyl-tripeptide--D-alanyl-D-alanine ligase: murF (O0236_003370).

This pathway is Lysine biosynthesis - Lentilactobacillus terminaliae.
KEGG pathway ltm00300
Class: Metabolism > Amino acid metabolism

[Modules complete in this genome]
- Lysine biosynthesis, acetyl-DAP pathway, aspartate => lysine (M00525)
